A KEGG organism pathway
Organism: Chionomys nivalis (European snow vole) (Eukaryotes > Animals > Mammals > Rodents)
Projected from a reference pathway through KEGG orthologs, so not all of it need apply to this organism.
Only part of this genome's gene assignments is listed here.

[Reactions]
- Naphthalene => (1S,2R)-Naphthalene 1,2-oxide + (1R,2S)-Naphthalene 1,2-oxide. Naphthalene + NADPH + Oxygen + H+ <=> (1R,2S)-Naphthalene 1,2-oxide + NADP+ + H2O (R07000, EC 1.14.14.1, 1.14.14.-). Catalysed by cytochrome P450 family 1 subfamily A1: 130872656; cytochrome P450 family 2 subfamily E1: 130880205; cytochrome P450 family 2 subfamily F: 130870283; cytochrome P450 family 2 subfamily S1: 130870066.
- (1R,2S)-Naphthalene 1,2-oxide => (1R)-Hydroxy-(2R)-glutathionyl-1,2-dihydronaphthalene. (1R,2S)-Naphthalene 1,2-oxide + Glutathione <=> (1R)-Hydroxy-(2R)-glutathionyl-1,2-dihydronaphthalene (R07002, EC 2.5.1.18). Catalysed by prostaglandin-H2 D-isomerase / glutathione transferase: Hpgds (130886458).
- (1R,2S)-Naphthalene 1,2-oxide => 1,2-Dihydronaphthalene-1,2-diol. (1R,2S)-Naphthalene 1,2-oxide + H2O <=> 1,2-Dihydronaphthalene-1,2-diol (R07013, EC 3.3.2.9). Catalysed by microsomal epoxide hydrolase: 130875056, Ephx1 (130875057).
- 1,2-Dihydronaphthalene-1,2-diol => Naphthalene-1,2-diol. 1,2-Dihydronaphthalene-1,2-diol + NADP+ <=> Naphthalene-1,2-diol + NADPH + H+ (R07015, EC 1.3.1.20). Catalysed by dihydrodiol dehydrogenase / D-xylose 1-dehydrogenase (NADP): Dhdh (130868979).
- (1S,2R)-Naphthalene 1,2-oxide => (1R)-Glutathionyl-(2R)-hydroxy-1,2-dihydronaphthalene. (1S,2R)-Naphthalene 1,2-oxide + Glutathione <=> (1R)-Glutathionyl-(2R)-hydroxy-1,2-dihydronaphthalene (R07003, EC 2.5.1.18). Catalysed by prostaglandin-H2 D-isomerase / glutathione transferase: Hpgds.
- (1S,2R)-Naphthalene 1,2-oxide => (1S)-Hydroxy-(2S)-glutathionyl-1,2-dihydronaphthalene. (1S,2R)-Naphthalene 1,2-oxide + Glutathione <=> (1S)-Hydroxy-(2S)-glutathionyl-1,2-dihydronaphthalene (R07004, EC 2.5.1.18). Catalysed by prostaglandin-H2 D-isomerase / glutathione transferase: Hpgds.
- (1S,2R)-Naphthalene 1,2-oxide => 1,2-Dihydronaphthalene-1,2-diol. (1S,2R)-Naphthalene 1,2-oxide + H2O <=> 1,2-Dihydronaphthalene-1,2-diol (R07014, EC 3.3.2.9). Catalysed by microsomal epoxide hydrolase: 130875056, Ephx1.
- Naphthalene => (1S,2R)-Naphthalene 1,2-oxide + (1R,2S)-Naphthalene 1,2-oxide. Naphthalene + NADPH + Oxygen + H+ <=> (1S,2R)-Naphthalene 1,2-oxide + NADP+ + H2O (R07001, EC 1.14.14.1, 1.14.14.-). Catalysed by cytochrome P450 family 1 subfamily A1: 130872656; cytochrome P450 family 2 subfamily E1: 130880205; cytochrome P450 family 2 subfamily F: 130870283; cytochrome P450 family 2 subfamily S1: 130870066.
- 1-Nitronaphthalene => 1-Nitronaphthalene-5,6-oxide + 1-Nitronaphthalene-7,8-oxide. 1-Nitronaphthalene + NADPH + Oxygen + H+ <=> 1-Nitronaphthalene-7,8-oxide + NADP+ + H2O (R07021, EC 1.14.14.1, 1.14.14.-). Catalysed by cytochrome P450 family 1 subfamily A1: 130872656; cytochrome P450 family 2 subfamily E1: 130880205.
- 1-Nitronaphthalene-7,8-oxide => 1-Nitro-7-hydroxy-8-glutathionyl-7,8-dihydronaphthalene. 1-Nitronaphthalene-7,8-oxide + Glutathione <=> 1-Nitro-7-hydroxy-8-glutathionyl-7,8-dihydronaphthalene (R07023, EC 2.5.1.18). Catalysed by prostaglandin-H2 D-isomerase / glutathione transferase: Hpgds.
- 1-Nitronaphthalene-7,8-oxide => 1-Nitro-7-glutathionyl-8-hydroxy-7,8-dihydronaphthalene. 1-Nitronaphthalene-7,8-oxide + Glutathione <=> 1-Nitro-7-glutathionyl-8-hydroxy-7,8-dihydronaphthalene (R07024, EC 2.5.1.18). Catalysed by prostaglandin-H2 D-isomerase / glutathione transferase: Hpgds.
- 1-Nitronaphthalene-5,6-oxide => 1-Nitro-5-hydroxy-6-glutathionyl-5,6-dihydronaphthalene. 1-Nitronaphthalene-5,6-oxide + Glutathione <=> 1-Nitro-5-hydroxy-6-glutathionyl-5,6-dihydronaphthalene (R07025, EC 2.5.1.18). Catalysed by prostaglandin-H2 D-isomerase / glutathione transferase: Hpgds.
- 1-Nitronaphthalene-5,6-oxide => 1-Nitro-5-glutathionyl-6-hydroxy-5,6-dihydronaphthalene. 1-Nitronaphthalene-5,6-oxide + Glutathione <=> 1-Nitro-5-glutathionyl-6-hydroxy-5,6-dihydronaphthalene (R07026, EC 2.5.1.18). Catalysed by prostaglandin-H2 D-isomerase / glutathione transferase: Hpgds.
- 1-Nitronaphthalene-5,6-oxide => 1-Nitro-5,6-dihydroxy-dihydronaphthalene. 1-Nitronaphthalene-5,6-oxide + H2O <=> 1-Nitro-5,6-dihydroxy-dihydronaphthalene (R07027, EC 3.3.2.9). Catalysed by microsomal epoxide hydrolase: 130875056, Ephx1.
- 1-Nitronaphthalene => 1-Nitronaphthalene-5,6-oxide + 1-Nitronaphthalene-7,8-oxide. 1-Nitronaphthalene + NADPH + Oxygen + H+ <=> 1-Nitronaphthalene-5,6-oxide + NADP+ + H2O (R07022, EC 1.14.14.1, 1.14.14.-). Catalysed by cytochrome P450 family 1 subfamily A1: 130872656; cytochrome P450 family 2 subfamily E1: 130880205.
- Bromobenzene => Bromobenzene-3,4-oxide. Bromobenzene + NADPH + Oxygen + H+ <=> Bromobenzene-3,4-oxide + NADP+ + H2O (R07066, EC 1.14.14.-). Catalysed by cytochrome P450 family 2 subfamily E1: 130880205.
- Bromobenzene-3,4-oxide => 3,4-Dihydro-3-hydroxy-4-S-glutathionyl bromobenzene. Bromobenzene-3,4-oxide + Glutathione <=> 3,4-Dihydro-3-hydroxy-4-S-glutathionyl bromobenzene (R07069, EC 2.5.1.18). Catalysed by prostaglandin-H2 D-isomerase / glutathione transferase: Hpgds.
- Bromobenzene-3,4-oxide => Bromobenzene-3,4-dihydrodiol. Bromobenzene-3,4-oxide + H2O <=> Bromobenzene-3,4-dihydrodiol (R07071, EC 3.3.2.9). Catalysed by microsomal epoxide hydrolase: 130875056, Ephx1.
- 4-Bromophenol => 4-Bromophenol-2,3-epoxide. 4-Bromophenol + NADPH + Oxygen + H+ <=> 4-Bromophenol-2,3-epoxide + NADP+ + H2O (R07075, EC 1.14.14.-). Catalysed by cytochrome P450 family 2 subfamily E1: 130880205.
- Bromobenzene => Bromobenzene-2,3-oxide. Bromobenzene + NADPH + Oxygen + H+ <=> Bromobenzene-2,3-oxide + NADP+ + H2O (R07068, EC 1.14.14.-). Catalysed by cytochrome P450 family 2 subfamily E1: 130880205.
- Bromobenzene-2,3-oxide => 2,3-Dihydro-2-S-glutathionyl-3-hydroxy bromobenzene. Bromobenzene-2,3-oxide + Glutathione <=> 2,3-Dihydro-2-S-glutathionyl-3-hydroxy bromobenzene (R07070, EC 2.5.1.18). Catalysed by prostaglandin-H2 D-isomerase / glutathione transferase: Hpgds.
- Bromobenzene-2,3-oxide => Bromobenzene-2,3-dihydrodiol. Bromobenzene-2,3-oxide + H2O <=> Bromobenzene-2,3-dihydrodiol (R07072, EC 3.3.2.9). Catalysed by microsomal epoxide hydrolase: 130875056, Ephx1.
- Benzo[a]pyrene => Benzo[a]pyrene-4,5-oxide + Benzo[a]pyrene-9,10-oxide + Benzo[a]pyrene-7,8-oxide. Benzo[a]pyrene + NADPH + Oxygen + H+ <=> Benzo[a]pyrene-9,10-oxide + NADP+ + H2O (R07079, EC 1.14.14.1). Catalysed by cytochrome P450 family 1 subfamily A1: 130872656; cytochrome P450 family 1 subfamily B1: 130889020.
- Benzo[a]pyrene-7,8-oxide => Benzo[a]pyrene-7,8-dihydrodiol. Benzo[a]pyrene-7,8-oxide + H2O <=> Benzo[a]pyrene-7,8-dihydrodiol (R07082, EC 3.3.2.9). Catalysed by microsomal epoxide hydrolase: 130875056, Ephx1.
- Benzo[a]pyrene-7,8-dihydrodiol => 7,8-Dihydro-7-hydroxy-8-S-glutathionyl-benzo[a]pyrene. Benzo[a]pyrene-7,8-dihydrodiol + Glutathione <=> 7,8-Dihydro-7-hydroxy-8-S-glutathionyl-benzo[a]pyrene + H2O (R07084, EC 2.5.1.18). Catalysed by prostaglandin-H2 D-isomerase / glutathione transferase: Hpgds.
- Benzo[a]pyrene-7,8-dihydrodiol => Benzo[a]pyrene-7,8-dihydrodiol-9,10-oxide. Benzo[a]pyrene-7,8-dihydrodiol + NADPH + Oxygen + H+ <=> Benzo[a]pyrene-7,8-dihydrodiol-9,10-oxide + NADP+ + H2O (R07085, EC 1.14.14.1). Catalysed by cytochrome P450 family 1 subfamily A1: 130872656; cytochrome P450 family 1 subfamily B1: 130889020.
- 9-Hydroxybenzo[a]pyrene => 9-Hydroxybenzo[a]pyrene-4,5-oxide. 9-Hydroxybenzo[a]pyrene + NADPH + Oxygen + H+ <=> 9-Hydroxybenzo[a]pyrene-4,5-oxide + NADP+ + H2O (R07087, EC 1.14.14.1). Catalysed by cytochrome P450 family 1 subfamily A1: 130872656; cytochrome P450 family 1 subfamily B1: 130889020.
- Benzo[a]pyrene-4,5-oxide => 4,5-Dihydro-4-hydroxy-5-S-glutathionyl-benzo[a]pyrene. Benzo[a]pyrene-4,5-oxide + Glutathione <=> 4,5-Dihydro-4-hydroxy-5-S-glutathionyl-benzo[a]pyrene (R07083, EC 2.5.1.18). Catalysed by prostaglandin-H2 D-isomerase / glutathione transferase: Hpgds.
- Benzo[a]pyrene => Benzo[a]pyrene-4,5-oxide + Benzo[a]pyrene-9,10-oxide + Benzo[a]pyrene-7,8-oxide. Benzo[a]pyrene + NADPH + Oxygen + H+ <=> Benzo[a]pyrene-7,8-oxide + NADP+ + H2O (R07080, EC 1.14.14.1). Catalysed by cytochrome P450 family 1 subfamily A1: 130872656; cytochrome P450 family 1 subfamily B1: 130889020.
- Benzo[a]pyrene => Benzo[a]pyrene-4,5-oxide + Benzo[a]pyrene-9,10-oxide + Benzo[a]pyrene-7,8-oxide. Benzo[a]pyrene + NADPH + Oxygen + H+ <=> Benzo[a]pyrene-4,5-oxide + NADP+ + H2O (R07081, EC 1.14.14.1). Catalysed by cytochrome P450 family 1 subfamily A1: 130872656; cytochrome P450 family 1 subfamily B1: 130889020.
- 1,1-Dichloroethylene => 2,2-Dichloroacetaldehyde. 1,1-Dichloroethylene + NADPH + Oxygen + H+ <=> 2,2-Dichloroacetaldehyde + NADP+ + H2O (R07088, EC 1.14.14.-). Catalysed by cytochrome P450 family 2 subfamily E1: 130880205.
- 2,2-Dichloroacetaldehyde => S-(2,2-Dichloro-1-hydroxy)ethyl glutathione. 2,2-Dichloroacetaldehyde + Glutathione <=> S-(2,2-Dichloro-1-hydroxy)ethyl glutathione (R07091, EC 2.5.1.18). Catalysed by prostaglandin-H2 D-isomerase / glutathione transferase: Hpgds.
- 1,1-Dichloroethylene => 1,1-Dichloroethylene epoxide. 1,1-Dichloroethylene + NADPH + Oxygen + H+ <=> 1,1-Dichloroethylene epoxide + NADP+ + H2O (R07089, EC 1.14.14.-). Catalysed by cytochrome P450 family 2 subfamily E1: 130880205.
- 1,1-Dichloroethylene epoxide => 2-(S-Glutathionyl)acetyl chloride. 1,1-Dichloroethylene epoxide + Glutathione <=> 2-(S-Glutathionyl)acetyl chloride + Hydrochloric acid (R07092, EC 2.5.1.18). Catalysed by prostaglandin-H2 D-isomerase / glutathione transferase: Hpgds.
- 2-(S-Glutathionyl)acetyl chloride => 2-(S-Glutathionyl)acetyl glutathione. 2-(S-Glutathionyl)acetyl chloride + Glutathione <=> 2-(S-Glutathionyl)acetyl glutathione + Hydrochloric acid (R07094, EC 2.5.1.18). Catalysed by prostaglandin-H2 D-isomerase / glutathione transferase: Hpgds.
- 1,1-Dichloroethylene => Chloroacetyl chloride. 1,1-Dichloroethylene + NADPH + Oxygen + H+ <=> Chloroacetyl chloride + NADP+ + H2O (R07090, EC 1.14.14.-). Catalysed by cytochrome P450 family 2 subfamily E1: 130880205.
- Chloroacetyl chloride => S-(2-Chloroacetyl)glutathione. Chloroacetyl chloride + Glutathione <=> S-(2-Chloroacetyl)glutathione + Hydrochloric acid (R07093, EC 2.5.1.18). Catalysed by prostaglandin-H2 D-isomerase / glutathione transferase: Hpgds.
- Trichloroethene => TCE epoxide. Trichloroethene + NADPH + Oxygen + H+ <=> TCE epoxide + NADP+ + H2O (R07098, EC 1.14.14.1, 1.14.14.-). Catalysed by cytochrome P450 family 1 subfamily A1: 130872656; cytochrome P450 family 2 subfamily E1: 130880205.
- Trichloroethene <=> Chloral. Trichloroethene + NADPH + Oxygen + H+ <=> Chloral + NADP+ + H2O (R07099, EC 1.14.14.1, 1.14.14.-). Catalysed by cytochrome P450 family 1 subfamily A1: 130872656; cytochrome P450 family 2 subfamily E1: 130880205.
- Chloral hydrate => Trichloroacetate. Chloral hydrate + NAD+ <=> Trichloroacetate + NADH + H+ (R07104, EC 1.2.1.5). Catalysed by aldehyde dehydrogenase (NAD(P)+): Aldh3a1 (130877662), Aldh3b1 (130879635), 130880041, 130880058.
- Chloral hydrate => Trichloroethanol. Chloral hydrate + NADH + H+ <=> Trichloroethanol + NAD+ + H2O (R07105, EC 1.1.1.1). Catalysed by alcohol dehydrogenase 6: 130889990; alcohol dehydrogenase 4: 130889745.
- Trichloroethanol => Trichloroacetate. Trichloroethanol + 2 NADPH + 2 Oxygen + 2 H+ <=> Trichloroacetate + 2 NADP+ + 3 H2O (R07107, EC 1.14.14.-). Catalysed by cytochrome P450 family 2 subfamily E1: 130880205.
- Trichloroethene => S-(1,2-Dichlorovinyl)glutathione. Trichloroethene + Glutathione <=> S-(1,2-Dichlorovinyl)glutathione + Hydrochloric acid (R07100, EC 2.5.1.18). Catalysed by prostaglandin-H2 D-isomerase / glutathione transferase: Hpgds.
- 1,2-Dibromoethane => 2-Bromoacetaldehyde. 1,2-Dibromoethane + NADPH + Oxygen + H+ <=> 2-Bromoacetaldehyde + NADP+ + H2O + Hydrobromic acid (R07112, EC 1.14.14.-). Catalysed by cytochrome P450 family 2 subfamily E1: 130880205.
- 2-Bromoacetaldehyde => S-(Formylmethyl)glutathione. 2-Bromoacetaldehyde + Glutathione <=> S-(Formylmethyl)glutathione + Hydrobromic acid (R07116, EC 2.5.1.18). Catalysed by prostaglandin-H2 D-isomerase / glutathione transferase: Hpgds.
- 1,2-Dibromoethane => Glutathione episulfonium ion. 1,2-Dibromoethane + Glutathione + H+ <=> Glutathione episulfonium ion + 2 Hydrobromic acid (R07113, EC 2.5.1.18). Catalysed by prostaglandin-H2 D-isomerase / glutathione transferase: Hpgds.
- Aflatoxin B1-exo-8,9-epoxide => Aflatoxin B1exo-8,9-epoxide-GSH. Aflatoxin B1-exo-8,9-epoxide + Glutathione <=> Aflatoxin B1exo-8,9-epoxide-GSH (R09409, EC 2.5.1.18). Catalysed by prostaglandin-H2 D-isomerase / glutathione transferase: Hpgds.
- Aflatoxin B1-exo-8,9-epoxide => Aflatoxin B1 diol. Aflatoxin B1-exo-8,9-epoxide + H2O <=> Aflatoxin B1 diol (R09410, EC 3.3.2.9). Catalysed by microsomal epoxide hydrolase: 130875056, Ephx1.
- Aflatoxin B1 dialdehyde <=> 1,2,3,4-Tetrahydro-alpha,7-dihydroxy-beta-(hydroxymethyl)-9-methoxy-3,4-dioxocyclopenta[c][1]benzopyran-6-propanal (R09412). Catalysed by aflatoxin B1 aldehyde reductase: 130883386, 130883387.
- 1,2,3,4-Tetrahydro-alpha,7-dihydroxy-beta-(hydroxymethyl)-9-methoxy-3,4-dioxocyclopenta[c][1]benzopyran-6-propanal <=> 6-[2,3-Dihydroxy-1-(hydroxymethyl)propyl]-1,2-dihydro-7-hydroxy-9-methoxy-cyclopenta[c][1]benzopyran-3,4-dione (R09414). Catalysed by aflatoxin B1 aldehyde reductase: 130883386, 130883387.
- Aflatoxin B1 dialdehyde <=> alpha-(1,2-Dihydroxyethyl)-1,2,3,4-tetrahydro-7-hydroxy-9-methoxy-3,4-dioxocyclopenta[c][1]benzopyran-6-acetaldehyde (R09413). Catalysed by aflatoxin B1 aldehyde reductase: 130883386, 130883387.
- alpha-(1,2-Dihydroxyethyl)-1,2,3,4-tetrahydro-7-hydroxy-9-methoxy-3,4-dioxocyclopenta[c][1]benzopyran-6-acetaldehyde <=> 6-[2,3-Dihydroxy-1-(hydroxymethyl)propyl]-1,2-dihydro-7-hydroxy-9-methoxy-cyclopenta[c][1]benzopyran-3,4-dione (R09415). Catalysed by aflatoxin B1 aldehyde reductase: 130883386, 130883387.
- 7,12-Dimethylbenz[a]anthracene => 1a,11b-Dihydro-4,9-dimethylbenz[a]anthra[3,4-b]oxirene. 7,12-Dimethylbenz[a]anthracene + Oxygen + NADPH + H+ <=> 1a,11b-Dihydro-4,9-dimethylbenz[a]anthra[3,4-b]oxirene + H2O + NADP+ (R09416, EC 1.14.14.1). Catalysed by cytochrome P450 family 1 subfamily B1: 130889020.
- 1a,11b-Dihydro-4,9-dimethylbenz[a]anthra[3,4-b]oxirene => trans-3,4-Dihydro-3,4-dihydroxy-7,12-dimethylbenz[a]anthracene. 1a,11b-Dihydro-4,9-dimethylbenz[a]anthra[3,4-b]oxirene + H2O <=> trans-3,4-Dihydro-3,4-dihydroxy-7,12-dimethylbenz[a]anthracene (R09417, EC 3.3.2.9). Catalysed by microsomal epoxide hydrolase: 130875056, Ephx1.
- trans-3,4-Dihydro-3,4-dihydroxy-7,12-dimethylbenz[a]anthracene => (1aalpha,2beta,3alpha,11calpha)-1a,2,3,11c-Tetrahydro-6,11-dimethylbenzo[6,7]phenanthro[3,4-b]oxirene-2,3-diol. trans-3,4-Dihydro-3,4-dihydroxy-7,12-dimethylbenz[a]anthracene + Oxygen + NADPH + H+ <=> (1aalpha,2beta,3alpha,11calpha)-1a,2,3,11c-Tetrahydro-6,11-dimethylbenzo[6,7]phenanthro[3,4-b]oxirene-2,3-diol + H2O + NADP+ (R09418, EC 1.14.14.1). Catalysed by cytochrome P450 family 1 subfamily A1: 130872656; cytochrome P450 family 1 subfamily B1: 130889020.
- 4-(N-Nitrosomethylamino)-1-(3-pyridyl)-1-butanone => 4-(Methylnitrosamino)-1-(3-pyridyl)-1-butanol. 4-(N-Nitrosomethylamino)-1-(3-pyridyl)-1-butanone + NADPH + H+ <=> 4-(Methylnitrosamino)-1-(3-pyridyl)-1-butanol + NADP+ (R09420, EC 1.1.1.146). Catalysed by corticosteroid 11-beta-dehydrogenase isozyme 1: Hsd11b1 (130874655).
- 4-(N-Nitrosomethylamino)-1-(3-pyridyl)-1-butanone => 4-[(Hydroxymethyl)nitrosoamino]-1-(3-pyridinyl)-1-butanone. 4-(N-Nitrosomethylamino)-1-(3-pyridyl)-1-butanone + Oxygen + NADPH + H+ <=> 4-[(Hydroxymethyl)nitrosoamino]-1-(3-pyridinyl)-1-butanone + H2O + NADP+ (R09421, EC 1.14.14.-). Catalysed by cytochrome P450 family 2 subfamily E1: 130880205.
- 4-(N-Nitrosomethylamino)-1-(3-pyridyl)-1-butanone => 4-Hydroxy-4-(methylnitrosoamino)-1-(3-pyridinyl)-1-butanone. 4-(N-Nitrosomethylamino)-1-(3-pyridyl)-1-butanone + Oxygen + NADPH + H+ <=> 4-Hydroxy-4-(methylnitrosoamino)-1-(3-pyridinyl)-1-butanone + H2O + NADP+ (R09423, EC 1.14.14.1). Catalysed by cytochrome P450 family 1 subfamily A1: 130872656.
- 7,12-Dimethylbenz[a]anthracene => 7,12-Dimethylbenz[a]anthracene 5,6-oxide. 7,12-Dimethylbenz[a]anthracene + Oxygen + NADPH + H+ <=> 7,12-Dimethylbenz[a]anthracene 5,6-oxide + H2O + NADP+ (R09442, EC 1.14.14.1). Catalysed by cytochrome P450 family 1 subfamily A1: 130872656; cytochrome P450 family 1 subfamily B1: 130889020.
- 7,12-Dimethylbenz[a]anthracene 5,6-oxide => trans-5,6-Dihydro-5,6-dihydroxy-7,12-dimethylbenz[a]anthracene. 7,12-Dimethylbenz[a]anthracene 5,6-oxide + H2O <=> trans-5,6-Dihydro-5,6-dihydroxy-7,12-dimethylbenz[a]anthracene (R09443, EC 3.3.2.9). Catalysed by microsomal epoxide hydrolase: 130875056, Ephx1.

This pathway is Metabolism of xenobiotics by cytochrome P450 - Chionomys nivalis (European snow vole).
KEGG pathway cnl00980
Class: Metabolism > Xenobiotics biodegradation and metabolism
